5,6,7,8-tetrahydromethanopterin biosynthesis in Natrarchaeobaculum sulfurireducens

Class: Cofactor biosynthesis. Proteins placed by automatic annotation (unreviewed entries).

Member: GTP cyclohydrolase IV (EC 3.5.4.39). Genes: mptA (AArcMg_3124, A0A346PIJ3)
  GTP + H2O = 7,8-dihydroneopterin 2',3'-cyclic phosphate + formate + diphosphate + H(+) [RHEA:25860]
Member: beta-ribofuranosylphenol 5'-phosphate synthase (EC 2.4.2.54). Genes: AArcMg_2217 (A0A346PRR9)
  5-phospho-alpha-D-ribose 1-diphosphate + 4-hydroxybenzoate + H(+) = 4-(beta-D-ribofuranosyl)phenol 5'-phosphate + CO2 + diphosphate [RHEA:48556]
